Pathway: DNA replication - Staphylococcus capitis subsp. capitis
KEGG pathway scap03030
Organism: Staphylococcus capitis subsp. capitis (Prokaryotes > Bacteria > Bacilli > Staphylococcus)
The steps and any description are KEGG's general ones. This genome's genes are matched to them by orthology.
Class: Genetic Information Processing > Replication and repair

A complex network of interacting proteins and enzymes is required for DNA replication. Generally, DNA replication follows a multistep enzymatic pathway. At the DNA replication fork, a DNA helicase (DnaB or MCM complex) precedes the DNA synthetic machinery and unwinds the duplex parental DNA in cooperation with the SSB or RPA. On the leading strand, replication occurs continuously in a 5 to 3 direction, whereas on the lagging strand, DNA replication occurs discontinuously by synthesis and joining of short Okazaki fragments. In prokaryotes, the leading strand replication apparatus consists of a DNA polymerase (pol III core), a sliding clamp (beta), and a clamp loader (gamma delta complex). The DNA primase (DnaG) is needed to form RNA primers. Normally, during replication of the lagging-strand DNA template, an RNA primer is removed either by an RNase H or by the 5 to 3 exonuclease activity of DNA pol I, and the DNA ligase joins the Okazaki fragments. In eukaryotes, three DNA polymerases (alpha, delta, and epsilon) have been identified. DNA primase forms a permanent complex with DNA polymerase alpha. PCNA and RFC function as a clamp and a clamp loader. FEN 1 and RNase H1 remove the RNA from the Okazaki fragments and DNA ligase I joins the DNA.

Genes
polC_2 (AYP1020_1172): DNA polymerase III PolC-type [K02342; EC 2.7.7.7]
dnaE (AYP1020_0983): DNA polymerase III subunit alpha [K02337; EC 2.7.7.7]
polC_1 (AYP1020_0573): DNA polymerase III PolC-type [K03763; EC 2.7.7.7]
dnaX_1 (AYP1020_2206): DNA polymerase III subunit gamma/tau [K02343; EC 2.7.7.7]
dnaX_2 (AYP1020_2216): DNA polymerase III subunit gamma/tau [K02341; EC 2.7.7.7]
AYP1020_0884: DNA polymerase III subunit delta [K02340; EC 2.7.7.7]
dnaN (AYP1020_2062): DNA polymerase III subunit beta [K02338; EC 2.7.7.7]
dnaC_2 (AYP1020_2048): Replicative DNA helicase [K02314; EC 5.6.2.3]
dnaG (AYP1020_0860): DNA primase [K02316; EC 2.7.7.101]
ssb_1 (AYP1020_0308): Helix-destabilizing protein [K03111]
ssbB (AYP1020_1283): Single-stranded DNA-binding protein SsbB [K03111]
ssb_2 (AYP1020_2131): Helix-destabilizing protein [K03111]
rnhA (AYP1020_0749): 14.7 kDa ribonuclease H-like protein [K03469; EC 3.1.26.4]
rnhB (AYP1020_0555): Ribonuclease HII [K03470; EC 3.1.26.4]
rnhC (AYP1020_0465): Ribonuclease HIII [K03471; EC 3.1.26.4]
polA (AYP1020_0972): DNA polymerase I [K02335; EC 2.7.7.7]
ligA (AYP1020_1182): DNA ligase [K01972; EC 6.5.1.2]
